MapMan bin: Lipid metabolism > phytosterol biosynthesis > plant sterol pathway > delta7-sterol C-5 desaturase
Species: Chenopodium quinoa
Database: MapMan bin assignment (PLAZA 5.0)
Identifier: 5.5.1.5
Parent bin: Lipid metabolism > phytosterol biosynthesis > plant sterol pathway

Genes assigned to this bin (1):
- LOC110728228 (delta(7)-sterol-C5(6)-desaturase-like)
